Tetrahydrofolate interconversion in Sphingomonas hengshuiensis

Class: One-carbon metabolism. Proteins placed by automatic annotation (unreviewed entries).

Member: glycine hydroxymethyltransferase (EC 2.1.2.1); D-alanine 2-hydroxymethyltransferase (EC 2.1.2.7). Genes: glyA (TS85_21790, A0A7U4JBP4)
  (6R)-5,10-methylene-5,6,7,8-tetrahydrofolate + glycine + H2O = (6S)-5,6,7,8-tetrahydrofolate + L-serine [RHEA:15481]
  (6R)-5,10-methylene-5,6,7,8-tetrahydrofolate + D-alanine + H2O = 2-methylserine + (6S)-5,6,7,8-tetrahydrofolate [RHEA:10064]
Member: methylenetetrahydrofolate reductase (NADH) (EC 1.5.1.54); methylenetetrahydrofolate reductase [NAD(P)H] (EC 1.5.1.20). Genes: TS85_14185 (A0A7U5BFX1), TS85_23295 (A0A7U5BGC4), TS85_00735 (A0A7U5CUT9)
  (6S)-5-methyl-5,6,7,8-tetrahydrofolate + NAD(+) = (6R)-5,10-methylene-5,6,7,8-tetrahydrofolate + NADH + H(+) [RHEA:19821]
Member: methenyltetrahydrofolate cyclohydrolase (EC 3.5.4.9); methylenetetrahydrofolate dehydrogenase (NADP(+)) (EC 1.5.1.5). Genes: folD (TS85_14200, A0A7U4LFQ3), folD (TS85_16665, A0A7U4LGA0)
  (6R)-5,10-methenyltetrahydrofolate + H2O = (6R)-10-formyltetrahydrofolate + H(+) [RHEA:23700]
  (6R)-5,10-methylene-5,6,7,8-tetrahydrofolate + NADP(+) = (6R)-5,10-methenyltetrahydrofolate + NADPH [RHEA:22812]
